Organism: Cellulomonas triticagri. Proteins placed by automatic annotation (unreviewed entries).

Sub-pathway: D-glyceraldehyde 3-phosphate and glycerone phosphate from D-glucose
Step 2 of 4: glucose-6-phosphate isomerase (EC 5.3.1.9). Genes: pgi (EBM89_01030, A0A3M2JM31)
  alpha-D-glucose 6-phosphate = beta-D-fructose 6-phosphate [RHEA:11816]
Step 3 of 4: diphosphate--fructose-6-phosphate 1-phosphotransferase (EC 2.7.1.90). Genes: pfp (EBM89_08755, A0A3M2JFN0)
  beta-D-fructose 6-phosphate + diphosphate = beta-D-fructose 1,6-bisphosphate + phosphate + H(+) [RHEA:13613]
Step 3 of 4: 6-phosphofructokinase (EC 2.7.1.11). Genes: pfkA (EBM89_05510, A0A3M2JN12)
  beta-D-fructose 6-phosphate + ATP = beta-D-fructose 1,6-bisphosphate + ADP + H(+) [RHEA:16109]
Step 4 of 4: fructose-bisphosphate aldolase (EC 4.1.2.13). Genes: EBM89_02065 (A0A3M2JQC3)
  beta-D-fructose 1,6-bisphosphate = D-glyceraldehyde 3-phosphate + dihydroxyacetone phosphate [RHEA:14729]

Sub-pathway: D-glyceraldehyde 3-phosphate from glycerone phosphate
Step 1 of 1: triose-phosphate isomerase (EC 5.3.1.1). Genes: tpiA (EBM89_12945, A0A3M2JCY4)
  D-glyceraldehyde 3-phosphate = dihydroxyacetone phosphate [RHEA:18585]

Sub-pathway: pyruvate from D-glyceraldehyde 3-phosphate
Step 2 of 5: phosphoglycerate kinase (EC 2.7.2.3). Genes: pgk (EBM89_12940, A0A3M2J7H6)
  (2R)-3-phosphoglycerate + ATP = (2R)-3-phospho-glyceroyl phosphate + ADP [RHEA:14801]
Step 3 of 5: phosphoglycerate mutase (2,3-diphosphoglycerate-dependent) (EC 5.4.2.11); phosphoglycerate mutase (2,3-diphosphoglycerate-independent) (EC 5.4.2.12). Genes: gpmA (EBM89_07685, A0A3M2JGF7)
  (2R)-2-phosphoglycerate = (2R)-3-phosphoglycerate [RHEA:15901]
Step 4 of 5: phosphopyruvate hydratase (EC 4.2.1.11). Genes: eno (EBM89_17520, A0A3M2ISA2)
  (2R)-2-phosphoglycerate = phosphoenolpyruvate + H2O [RHEA:10164]
Step 5 of 5: pyruvate kinase (EC 2.7.1.40). Genes: pyk (EBM89_04040, A0A3M2JMJ5)
  pyruvate + ATP = phosphoenolpyruvate + ADP + H(+) [RHEA:18157]

Pathway: glycolysis (carbohydrate degradation) in Cellulomonas triticagri.
